MapMan bin: Chromatin organisation > DNA methylation > RNA-independent DNA methylation > regulatory cofactor (ORTH/VIM)
Species: Phyllostachys edulis
Database: MapMan bin assignment (PLAZA 5.0)
Identifier: 12.5.2.3
Parent bin: Chromatin organisation > DNA methylation > RNA-independent DNA methylation

Genes assigned to this bin (2):
- PH02Gene25728
- PH02Gene07414
